# Selenocompound metabolism - Thermococcus nautili
KEGG pathway tnu00450
Organism: Thermococcus nautili (Prokaryotes > Archaea > Methanobacteriota > Thermococcus)
The steps and any description are KEGG's general ones. This genome's genes are matched to them by orthology.
Class: Metabolism > Metabolism of other amino acids

[Reactions]
  L-Selenocysteine => L-Alanine + Hydrogen selenide. L-Selenocysteine + Reduced acceptor <=> Hydrogen selenide + L-Alanine + Acceptor (R03599, EC 4.4.1.16). Catalysed by cysteine desulfurase / selenocysteine lyase: BD01_0107.
  L-Selenomethionine => Selenomethionyl-tRNA(Met). ATP + L-Selenomethionine + tRNA(Met) <=> AMP + Diphosphate + Selenomethionyl-tRNA(Met) (R04773, EC 6.1.1.10). Catalysed by methionyl-tRNA synthetase: BD01_0522.
  Selenite => Hydrogen selenide. Hydrogen selenide + 3 NADP+ + 3 H2O <=> Selenite + 3 NADPH + 5 H+ (R03596, EC 1.8.1.9). Catalysed by thioredoxin reductase (NADPH): BD01_1872.
  Methylselenic acid => Methaneselenol. 2 NADPH + 2 H+ + Methylselenic acid <=> 2 NADP+ + 2 H2O + Methaneselenol (R09372, EC 1.8.1.9). Catalysed by thioredoxin reductase (NADPH): BD01_1872.
